Organism: Zea mays
Source: MapMan bin assignment (MapMan store resource 537)

Genes assigned to this bin (4):
- LOC100280675 (60S ribosomal protein L37a)
- LOC100280393 (60S ribosomal protein L37a)
- LOC100194153 (60S ribosomal protein L37a-like)
- LOC100272307 (60S ribosomal protein L37a-like)

MapMan bin: Protein biosynthesis > ribosome biogenesis > large ribosomal subunit (LSU) > LSU proteome > component eL43
Identifier: 17.1.2.1.45
Parent bin: Protein biosynthesis > ribosome biogenesis > large ribosomal subunit (LSU) > LSU proteome
